Path2Models BMID000000141179: Chloroalkane and chloroalkene degradation
Organism: Cryptosporidium parvum (strain Iowa II)
2 reactions and 1 gene.
The model assigns no subsystems; reactions are grouped by the KEGG pathway of their KEGG reaction, so a group may be only a fragment of its pathway. Arrows are two-way because the pipeline did not curate directions.

- H(+) + NADH(2-) + trans-3-Chloroallyl aldehyde <-> 3-chloroprop-2-en-1-ol + NAD(+) in the intracellular. trans-3-Chloro-2-propene-1-ol:NAD+ oxidoreductase (EC 1.1.1.1), encoded by cgd8_1720. KEGG R05233.
- H(+) + NADH(2-) + cis-3-Chloroallyl aldehyde <-> cis-3-chloroprop-2-en-1-ol + NAD(+) in the intracellular. cis-3-chloro-2-propene-1-ol:NAD+ oxidoreductase (EC 1.1.1.1), encoded by cgd8_1720. KEGG R05234.